Organism: Homo sapiens
Modification: phosphorylation
Evidence: text mining, prediction, high-throughput screens or automatic expansion of pathway diagrams; not curated as such by hand; the effect may be indirect

Proteins and sites reported downstream:
EIF4EBP1: Thr70 [Sparser; PMID 28675664]
FOXO3: Thr32 [REACH; PMID 27574503]; Ser253 [REACH; PMID 27574503]; Ser318 [REACH; PMID 27574503]
GRIN2B: Tyr1336 [REACH, Sparser; PMID 28993142, 35180934]
GSK3B: Tyr216 [REACH; PMID 26144579]
MTOR: Ser2448 [REACH, Sparser; PMID 26879868]
NOS3: Ser1177 [REACH; PMID 32565790, 34354597]
TBC1D4: Thr642 [REACH; PMID 21029370]

Upstream protein: GHRL
Protein name: Appetite-regulating hormone